Phosphatidylinositol phosphate biosynthesis in Theropithecus gelada

Class: Phospholipid metabolism. Proteins placed by automatic annotation (unreviewed entries).

Member: phosphatidylinositol-4,5-bisphosphate 3-kinase (EC 2.7.1.153); phosphatidylinositol 3-kinase (EC 2.7.1.137). Genes: PIK3CD (A0A8D2K447)
  a 1,2-diacyl-sn-glycero-3-phospho-(1D-myo-inositol-4,5-bisphosphate) + ATP = a 1,2-diacyl-sn-glycero-3-phospho-(1D-myo-inositol-3,4,5-trisphosphate) + ADP + H(+) [RHEA:21292]
  a 1,2-diacyl-sn-glycero-3-phospho-(1D-myo-inositol) + ATP = a 1,2-diacyl-sn-glycero-3-phospho-(1D-myo-inositol-3-phosphate) + ADP + H(+) [RHEA:12709]
  1-octadecanoyl-2-(5Z,8Z,11Z,14Z)-eicosatetraenoyl-sn-glycero-3-phospho-1D-myo-inositol 4,5-bisphosphate + ATP = 1-octadecanoyl-2-(5Z,8Z,11Z,14Z-eicosatetraenoyl)-sn-glycero-3-phospho-(1D-myo-inositol 3,4,5-triphosphate) + ADP + H(+) [RHEA:43396]
Member: phosphatidylinositol-4,5-bisphosphate 3-kinase (EC 2.7.1.153); non-specific serine/threonine protein kinase (EC 2.7.11.1); phosphatidylinositol 3-kinase (EC 2.7.1.137); phosphatidylinositol-4-phosphate 3-kinase (EC 2.7.1.154). Genes: PIK3CG (A0A8D2F6W9)
  a 1,2-diacyl-sn-glycero-3-phospho-(1D-myo-inositol-4,5-bisphosphate) + ATP = a 1,2-diacyl-sn-glycero-3-phospho-(1D-myo-inositol-3,4,5-trisphosphate) + ADP + H(+) [RHEA:21292]
  L-seryl-[protein] + ATP = O-phospho-L-seryl-[protein] + ADP + H(+) [RHEA:17989]
  a 1,2-diacyl-sn-glycero-3-phospho-(1D-myo-inositol) + ATP = a 1,2-diacyl-sn-glycero-3-phospho-(1D-myo-inositol-3-phosphate) + ADP + H(+) [RHEA:12709]
  a 1,2-diacyl-sn-glycero-3-phospho-(1D-myo-inositol 4-phosphate) + ATP = a 1,2-diacyl-sn-glycero-3-phospho-(1D-myo-inositol-3,4-bisphosphate) + ADP + H(+) [RHEA:18373]
Member: phosphatidylinositol-4,5-bisphosphate 3-kinase (EC 2.7.1.153); non-specific serine/threonine protein kinase (EC 2.7.11.1); phosphatidylinositol 3-kinase (EC 2.7.1.137). Genes: PIK3CA (A0A8D2G9T0)
  a 1,2-diacyl-sn-glycero-3-phospho-(1D-myo-inositol-4,5-bisphosphate) + ATP = a 1,2-diacyl-sn-glycero-3-phospho-(1D-myo-inositol-3,4,5-trisphosphate) + ADP + H(+) [RHEA:21292]
  L-seryl-[protein] + ATP = O-phospho-L-seryl-[protein] + ADP + H(+) [RHEA:17989]
  a 1,2-diacyl-sn-glycero-3-phospho-(1D-myo-inositol) + ATP = a 1,2-diacyl-sn-glycero-3-phospho-(1D-myo-inositol-3-phosphate) + ADP + H(+) [RHEA:12709]
  1-octadecanoyl-2-(5Z,8Z,11Z,14Z)-eicosatetraenoyl-sn-glycero-3-phospho-1D-myo-inositol 4,5-bisphosphate + ATP = 1-octadecanoyl-2-(5Z,8Z,11Z,14Z-eicosatetraenoyl)-sn-glycero-3-phospho-(1D-myo-inositol 3,4,5-triphosphate) + ADP + H(+) [RHEA:43396]
  1,2-dioctanoyl-sn-glycero-3-phospho-(1D-myo-inositol-4,5-bisphosphate) + ATP = 1,2-dioctanoyl-sn-glycero-3-phospho-(1D-myo-inositol-3,4,5-trisphosphate) + ADP + H(+) [RHEA:55632]
Member: phosphatidylinositol-4,5-bisphosphate 3-kinase (EC 2.7.1.153); non-specific serine/threonine protein kinase (EC 2.7.11.1). Genes: PIK3CB (A0A8D2F0Q8)
  a 1,2-diacyl-sn-glycero-3-phospho-(1D-myo-inositol-4,5-bisphosphate) + ATP = a 1,2-diacyl-sn-glycero-3-phospho-(1D-myo-inositol-3,4,5-trisphosphate) + ADP + H(+) [RHEA:21292]
  L-seryl-[protein] + ATP = O-phospho-L-seryl-[protein] + ADP + H(+) [RHEA:17989]
  1-octadecanoyl-2-(5Z,8Z,11Z,14Z)-eicosatetraenoyl-sn-glycero-3-phospho-1D-myo-inositol 4,5-bisphosphate + ATP = 1-octadecanoyl-2-(5Z,8Z,11Z,14Z-eicosatetraenoyl)-sn-glycero-3-phospho-(1D-myo-inositol 3,4,5-triphosphate) + ADP + H(+) [RHEA:43396]
Member: phosphatidylinositol-4,5-bisphosphate 3-kinase (EC 2.7.1.153); phosphatidylinositol 3-kinase (EC 2.7.1.137). Genes: PIK3CD (A0A8D2FNP3)
  a 1,2-diacyl-sn-glycero-3-phospho-(1D-myo-inositol-4,5-bisphosphate) + ATP = a 1,2-diacyl-sn-glycero-3-phospho-(1D-myo-inositol-3,4,5-trisphosphate) + ADP + H(+) [RHEA:21292]
  1-octadecanoyl-2-(5Z,8Z,11Z,14Z)-eicosatetraenoyl-sn-glycero-3-phospho-1D-myo-inositol 4,5-bisphosphate + ATP = 1-octadecanoyl-2-(5Z,8Z,11Z,14Z-eicosatetraenoyl)-sn-glycero-3-phospho-(1D-myo-inositol 3,4,5-triphosphate) + ADP + H(+) [RHEA:43396]
  a 1,2-diacyl-sn-glycero-3-phospho-(1D-myo-inositol) + ATP = a 1,2-diacyl-sn-glycero-3-phospho-(1D-myo-inositol-3-phosphate) + ADP + H(+) [RHEA:12709]
